Peptidoglycan recycling in Paenibacillus selenitireducens

Class: Cell wall biogenesis. Proteins placed by automatic annotation (unreviewed entries).

Member: anhydro-N-acetylmuramic acid kinase (EC 2.7.1.170). Genes: anmK (BVG16_29695, A0A1T2X0B0)
  1,6-anhydro-N-acetyl-beta-muramate + ATP + H2O = N-acetyl-D-muramate 6-phosphate + ADP + H(+) [RHEA:24952]
